Carbon fixation pathways in prokaryotes - Mycobacterium senriense
KEGG pathway mser00720
Organism: Mycobacterium senriense (Prokaryotes > Bacteria > Actinomycetota > Mycobacterium)
Genes are placed on KEGG's reference pathway by orthology. The organism may not use every step.
Only part of this genome's gene assignments is listed here.
Class: Metabolism > Energy metabolism

Phosphate acetyltransferase-acetate kinase pathway, acetyl-CoA => acetate (module M00579, complete in this genome):
1. Acetyl-CoA <=> Acetyl phosphate. Acetyl-CoA + Orthophosphate <=> CoA + Acetyl phosphate (R00230, EC 2.3.1.8). Catalysed by phosphate acetyltransferase: pta (MTY59_09920).
2. Acetyl phosphate <=> Acetate. ATP + Acetate <=> ADP + Acetyl phosphate (R00315, EC 2.7.2.1). Catalysed by acetate kinase: ackA (MTY59_09910).

Reductive citrate cycle (Arnon-Buchanan cycle) (module M00173, partly present):
1. Acetyl-CoA => Pyruvate. 2 Reduced ferredoxin + Acetyl-CoA + CO2 + 2 H+ <=> 2 Oxidized ferredoxin + Pyruvate + CoA (R01196, EC 1.2.7.11). Catalysed by 2-oxoglutarate/2-oxoacid ferredoxin oxidoreductase subunit beta: korB (MTY59_34680).
2. Pyruvate => Phosphoenolpyruvate. ATP + Pyruvate + Orthophosphate <=> AMP + Phosphoenolpyruvate + Diphosphate (R00206, EC 2.7.9.1). Catalysed by pyruvate, orthophosphate dikinase: ppdK (MTY59_19390), ppdK (MTY59_30770).
3. Phosphoenolpyruvate => Oxaloacetate. Orthophosphate + Oxaloacetate <=> H2O + Phosphoenolpyruvate + CO2 (R00345, EC 4.1.1.31). Catalysed by phosphoenolpyruvate carboxylase: ppc (MTY59_49000).
* Alternative to steps 2-3: Pyruvate => Oxaloacetate. ATP + Pyruvate + HCO3- <=> ADP + Orthophosphate + Oxaloacetate (R00344, EC 6.4.1.1). Catalysed by pyruvate carboxylase: pyc (MTY59_21830).
4. Oxaloacetate => (S)-Malate. (S)-Malate + NAD+ <=> Oxaloacetate + NADH + H+ (R00342, EC 1.1.1.37). Catalysed by malate dehydrogenase: mdh (MTY59_32010).
5. (S)-Malate <=> Fumarate. (S)-Malate <=> Fumarate + H2O (R01082, EC 4.2.1.2). Catalysed by fumarate hydratase, class II: fumC (MTY59_30430).
6. Fumarate <=> Succinate. Quinone + Succinate <=> Hydroquinone + Fumarate (R02164, EC 1.3.5.1). Catalysed by succinate dehydrogenase cytochrome b subunit: sdhC (MTY59_05070); succinate dehydrogenase membrane anchor subunit: MTY59_05080.
7. Succinate => Succinyl-CoA. ATP + Succinate + CoA <=> ADP + Orthophosphate + Succinyl-CoA (R00405, EC 6.2.1.5). Catalysed by succinyl-CoA synthetase alpha subunit: sucD (MTY59_28780); succinyl-CoA synthetase beta subunit: sucC (MTY59_28770).
8. Succinyl-CoA => 2-Oxoglutarate. 2 Reduced ferredoxin + Succinyl-CoA + CO2 + 2 H+ <=> 2 Oxidized ferredoxin + 2-Oxoglutarate + CoA (R01197, EC 1.2.7.11, 1.2.7.3). Catalysed by 2-oxoglutarate/2-oxoacid ferredoxin oxidoreductase subunit beta: korB.
9. 2-Oxoglutarate => Isocitrate. Isocitrate + NADP+ <=> 2-Oxoglutarate + CO2 + NADPH + H+ (R00267, EC 1.1.1.42). Catalysed by isocitrate dehydrogenase: icd (MTY59_05230), icd2 (MTY59_05240).
10. Isocitrate => cis-Aconitate. Isocitrate <=> cis-Aconitate + H2O (R01900, EC 4.2.1.3). Catalysed by aconitate hydratase A / 2-methylisocitrate dehydratase: acn (MTY59_48660).
11. cis-Aconitate => Citrate. Citrate <=> cis-Aconitate + H2O (R01325, EC 4.2.1.3). Catalysed by aconitate hydratase A / 2-methylisocitrate dehydratase: acn.
12. Citrate => (3S)-Citryl-CoA. Reaction R01322.
13. (3S)-Citryl-CoA => Oxaloacetate + Acetyl-CoA. Reaction R00354.

Further reactions:
* (R)-Methylmalonyl-CoA <=> Succinyl-CoA (R00833, EC 5.4.99.2). Catalysed by methylmalonyl-CoA mutase: mutB (MTY59_48410), mutA (MTY59_48420); methylmalonyl-CoA mutase, N-terminal domain: MTY59_26400.
* 3-Methylfumaryl-CoA => (3S)-Citramalyl-CoA. 3-Methylfumaryl-CoA + H2O <=> (3S)-Citramalyl-CoA (R09282, EC 4.2.1.153). Catalysed by 3-methylfumaryl-CoA hydratase: meh (MTY59_18880).
* 4-Hydroxybutyryl-CoA => Crotonoyl-CoA. 4-Hydroxybutyryl-CoA <=> Crotonoyl-CoA + H2O (R10782, EC 4.2.1.120). Catalysed by 4-hydroxybutyryl-CoA dehydratase / vinylacetyl-CoA-Delta-isomerase: MTY59_41700.
* Acetoacetyl-CoA => Acetyl-CoA. 2 Acetyl-CoA <=> CoA + Acetoacetyl-CoA (R00238, EC 2.3.1.9). Catalysed by acetyl-CoA C-acetyltransferase: atoB (MTY59_16270), MTY59_17020, MTY59_27700, MTY59_28790, fadA3 (MTY59_30190), MTY59_37020.
* 10-Formyltetrahydrofolate => 5,10-Methenyltetrahydrofolate. 5,10-Methenyltetrahydrofolate + H2O <=> 10-Formyltetrahydrofolate + H+ (R01655, EC 3.5.4.9). Catalysed by methylenetetrahydrofolate dehydrogenase (NADP+) / methenyltetrahydrofolate cyclohydrolase: folD (MTY59_05350).
* 5,10-Methenyltetrahydrofolate => 5,10-Methylenetetrahydrofolate. 5,10-Methylenetetrahydrofolate + NADP+ <=> 5,10-Methenyltetrahydrofolate + NADPH (R01220, EC 1.5.1.5). Catalysed by methylenetetrahydrofolate dehydrogenase (NADP+) / methenyltetrahydrofolate cyclohydrolase: folD.
* Acetate => Acetyl-CoA. ATP + Acetate + CoA <=> AMP + Diphosphate + Acetyl-CoA (R00235, EC 6.2.1.1). Catalysed by acetyl-CoA synthetase: acsA (MTY59_23160).

Modules complete in this genome:
* Phosphate acetyltransferase-acetate kinase pathway, acetyl-CoA => acetate (M00579)
